# Cell cycle organisation > mitosis and meiosis > meiotic recombination > meiotic initiation

Organism: Vanilla planifolia
Source: MapMan bin assignment (PLAZA 5.0)

Cell cycle organisation > mitosis and meiosis > meiotic recombination > meiotic initiation > regulatory protein (DYAD/SWI1) (2):
HPP92_024614, HPP92_003655

Cell cycle organisation > mitosis and meiosis > meiotic recombination > meiotic initiation > transcription factor (MMD1/DUET) (1):
- HPP92_002292

Cell cycle organisation > mitosis and meiosis > meiotic recombination > meiotic initiation > homolog pairing factor (ASY1) (1):
- HPP92_003196

Cell cycle organisation > mitosis and meiosis > meiotic recombination > meiotic initiation > chromosome axis protein (ASY3) (1):
HPP92_011320

Cell cycle organisation > mitosis and meiosis > meiotic recombination > meiotic initiation > chromosome axis protein (ASY4) (1):
- HPP92_006839

Identifier: 13.3.5.1
Parent bin: Cell cycle organisation > mitosis and meiosis > meiotic recombination
Child terms with annotated genes: Cell cycle organisation > mitosis and meiosis > meiotic recombination > meiotic initiation > regulatory protein (DYAD/SWI1) (2); Cell cycle organisation > mitosis and meiosis > meiotic recombination > meiotic initiation > transcription factor (MMD1/DUET) (1); Cell cycle organisation > mitosis and meiosis > meiotic recombination > meiotic initiation > homolog pairing factor (ASY1) (1); Cell cycle organisation > mitosis and meiosis > meiotic recombination > meiotic initiation > chromosome axis protein (ASY3) (1); Cell cycle organisation > mitosis and meiosis > meiotic recombination > meiotic initiation > chromosome axis protein (ASY4) (1)
